One subsystem of EMBL GEMs Caldicellulosiruptor bescii DSM 6725, a genome-scale metabolic model of Caldicellulosiruptor bescii DSM 6725: 4 reactions and 1 gene.
The model file names no subsystems; reactions are grouped by the subsystem or pathway that their identifiers have in BiGG, VMH, KEGG or MetaCyc, so a group may be only a fragment of its pathway.

- 5-Carboxymethyl-2-hydroxymuconate -> 5-Carboxy-2-oxohept-3-enedioate in the cytosol. 5 carboxymethyl 2 hydroxymuconate delta isomerase (EC 5.3.3.10), no gene assigned.
- H+ + 5-Carboxy-2-oxohept-3-enedioate -> CO2 + 2-Hydroxyhepta-2-4-dienedioate in the cytosol. 5 carboxy 2 oxohept 3 enedioate decarboxylation, encoded by ATHE_RS04100.
- H+ + Nicotinamide adenine dinucleotide - reduced + O2 + 4-Hydroxyphenylacetate -> H2O + Nicotinamide adenine dinucleotide + 3-4-Dihydroxyphenylacetate in the cytosol. 4 hydroxyphenylacetate 3 monooxygenase nadh (EC 1.14.14.9), no gene assigned.
- O2 + 3-4-Dihydroxyphenylacetate -> H+ + 2-Hydroxy-5-carboxymethylmuconate-Semialdehyde in the cytosol. 3 4 dihydroxyphenylacetate 2 3 dioxygenase (EC 1.13.11.15), no gene assigned.

Subsystem: 4 hydroxyphenylacetate catabolism